Organism: Trifolium pratense
Source: MapMan bin assignment (PLAZA 5.0)

Genes assigned to this bin (2):
- TPR.G1467
- TPR.G37010

MapMan bin: External stimuli response > symbiont > solute transport > lipid transporter (STR)
Identifier: 26.10.4.1
Parent bin: External stimuli response > symbiont > solute transport
